Pathway: Basal transcription factors - Oryza brachyantha (malo sina)
KEGG pathway obr03022
Organism: Oryza brachyantha (malo sina) (Eukaryotes > Plants > Monocots > Grass family)
The steps and any description are KEGG's general ones. This genome's genes are matched to them by orthology.
Class: Genetic Information Processing > Transcription

[Genes]
* 102703682: transcription initiation factor IIA subunit 1-like [K03122]
* 102710166: transcription initiation factor IIA subunit 2 [K03123]
* 102713356: transcription initiation factor IIA subunit 2 [K03123]
* 102723029: transcription initiation factor IIB-2-like [K03124]
* 102713455: transcription initiation factor IIB-2-like [K03124]
* 102717255: transcription initiation factor IIB-like [K03124]
* 102716202: plant-specific TFIIB-related protein 1 [K03124]
* 102705830: transcription initiation factor IIB-like [K03124]
* 102699529: transcription initiation factor IIB [K03124]
* 102706371: TATA-binding protein 2-like isoform X1 [K03120]
* 102704405: TATA-binding protein 2 [K03120]
* 102717556: TATA-box-binding protein 2-like isoform X1 [K03120]
* 102713474: transcription initiation factor TFIID subunit 1 isoform X2 [K03125; EC 2.3.1.48, 2.7.11.1]
* 102701378: transcription initiation factor TFIID subunit 2 isoform X1 [K03128]
* 102706793: transcription initiation factor TFIID subunit 7-like [K03132]
* 102716411: transcription initiation factor TFIID subunit 7-like [K03132]
* 102702448: transcription initiation factor TFIID subunit 8 [K14649]
* 102709164: transcription initiation factor TFIID subunit 8-like [K14649]
* 102715331: transcription initiation factor TFIID subunit 10 [K03134]
* 102711273: transcription initiation factor TFIID subunit 5-like isoform X2 [K03130]
* 102714927: transcription initiation factor TFIID subunit 5 [K03130]
* 102716189: transcription initiation factor TFIID subunit 4b-like [K03129]
* 102705897: transcription initiation factor TFIID subunit 4b-like isoform X1 [K03129]
* 102721599: transcription initiation factor TFIID subunit 12 [K03126]
* 102707913: transcription initiation factor TFIID subunit 12b isoform X2 [K03126]
* 102713775: transcription initiation factor TFIID subunit 6 [K03131]
* 102713257: transcription initiation factor TFIID subunit 9 [K03133]
* 102708287: transcription initiation factor TFIID subunit 11 [K03135]
* 102711745: transcription initiation factor TFIID subunit 13 [K03127]
* 102711824: general transcription factor IIE subunit 1 [K03136]
* 102708368: general transcription factor IIE subunit 2 [K03137]
* 102704364: transcription initiation factor IIF subunit alpha isoform X1 [K03138]
* 102714415: transcription initiation factor IIF subunit beta isoform X1 [K03139; EC 5.6.2.-]
* 102700145: general transcription factor IIF subunit 2-like [K03139; EC 5.6.2.-]
* 102713295: general transcription and DNA repair factor IIH subunit TFB1-1-like isoform X1 [K03141]
* 102705432: general transcription factor IIH subunit 2 [K03142]
* 102716295: general transcription and DNA repair factor IIH subunit TFB4 [K03143]
* 102707868: general transcription and DNA repair factor IIH subunit TFB2 isoform X1 [K03144]
* 102716825: general transcription and DNA repair factor IIH helicase subunit XPB1-like [K10843; EC 5.6.2.4]
* 102714290: general transcription and DNA repair factor IIH helicase subunit XPD [K10844; EC 5.6.2.3]
* 102704982: cyclin-dependent kinase D-1 [K02202; EC 2.7.11.22, 2.7.11.23]
* 102717716: uncharacterized protein LOC102717716 [K10842]
* 102713407: uncharacterized protein LOC102713407 isoform X2 [K10842]
* 102706645: cyclin-H1-1 isoform X1 [K06634]
